Coenzyme A biosynthesis in Mycolicibacterium flavescens

Class: Cofactor biosynthesis. Proteins placed by automatic annotation (unreviewed entries).

Sub-pathway: CoA from (R)-pantothenate
Step 1 of 5: pantothenate kinase (EC 2.7.1.33). Genes: coaA (BHQ18_23500, A0A1E3RCJ8), coaX (BHQ18_19370, A0A1E3REM7)
  (R)-pantothenate + ATP = (R)-4'-phosphopantothenate + ADP + H(+) [RHEA:16373]
Step 3 of 5: phosphopantothenoylcysteine decarboxylase (EC 4.1.1.36); phosphopantothenate--cysteine ligase (CTP) (EC 6.3.2.5). Genes: coaBC (BHQ18_03135, A0A1E3RR54)
  N-[(R)-4-phosphopantothenoyl]-L-cysteine + H(+) = (R)-4'-phosphopantetheine + CO2 [RHEA:16793]
  (R)-4'-phosphopantothenate + L-cysteine + CTP = N-[(R)-4-phosphopantothenoyl]-L-cysteine + CMP + diphosphate + H(+) [RHEA:19397]
Step 4 of 5: pantetheine-phosphate adenylyltransferase (EC 2.7.7.3). Genes: coaD (BHQ18_00955, A0A1E3RSE0)
  (R)-4'-phosphopantetheine + ATP + H(+) = 3'-dephospho-CoA + diphosphate [RHEA:19801]
Step 5 of 5: dephospho-CoA kinase (EC 2.7.1.24). Genes: coaE (BHQ18_04095, A0A1E3RQA0)
  3'-dephospho-CoA + ATP = ADP + CoA + H(+) [RHEA:18245]
